# Hippo signaling pathway - multiple species - Epinephelus fuscoguttatus (brown-marbled grouper)
KEGG pathway efo04392
Organism: Epinephelus fuscoguttatus (brown-marbled grouper) (Eukaryotes > Animals > Fishes > other Teleostei)
Derived from the reference map by orthology, which does not show that the pathway is active here.
Class: Environmental Information Processing > Signal transduction

[Interactions and regulation (reference wiring, genes placed by orthology)]
* dchs2/125889206 [DCHS1_2]/125898217 [DCHS1_2] indirectly activates the complex of wwc1 + nf2a/nf2b + frmd6/125880716 [FRMD1].
* rassf1/125886350 [RASSF1] activates stk3.
* stk3 activates lats1/lats2 and mob1a/125878660 [MOB1] by phosphorylation.
* lats1/lats2 inhibits yap1/125898107 [YAP1] by phosphorylation.
* rassf6 inhibits stk3.
* 125894177 [FAT4] indirectly activates the complex of wwc1 + nf2a/nf2b + frmd6/125880716 [FRMD1].
* csnk1e/125879914 [CSNK1E] indirectly activates the complex of wwc1 + nf2a/nf2b + frmd6/125880716 [FRMD1].
* wwc1 indirectly activates the complex of sav1 + stk3.
* rassf2b/rassf4a inhibits stk3.
* limd1a inhibits sav1 and lats1/lats2.
* yap1/125898107 [YAP1] binds tead1a group (tead1a, tead3b, tead3a, tead1b, 125887498 [TEAD]).
* dchs2/125889206 [DCHS1_2]/125898217 [DCHS1_2] indirectly activates the complex of wwc1 + nf2a/nf2b.
* 125894177 [FAT4] indirectly activates the complex of wwc1 + nf2a/nf2b.
* csnk1e/125879914 [CSNK1E] indirectly activates the complex of wwc1 + nf2a/nf2b.
* wwc1 indirectly activates the complex of sav1 + stk3.
* lats1/lats2 inhibits yap1/125898107 [YAP1].
* pak1 indirectly activates tead1a group.

[Genes]
* pak1 (125888901): serine/threonine-protein kinase PAK 1 [K04409; EC 2.7.11.1]
* stk3 (125904740): serine/threonine-protein kinase 3 [K04412]
* 125878660: MOB kinase activator 1 [K06685]
* mob1a (125890448): MOB kinase activator 1 [K06685]
* lats1 (125897019): serine/threonine-protein kinase LATS1/2 [K08791; EC 2.7.11.1]
* lats2 (125900184): serine/threonine-protein kinase LATS1/2 [K08791; EC 2.7.11.1]
* 125879914: casein kinase 1, epsilon [K08960; EC 2.7.11.1]
* csnk1e (125880489): casein kinase I [K08960; EC 2.7.11.1]
* 125887498: transcriptional enhancer factor TEF-3-like [K09448]
* tead1a (125887881): transcriptional enhancer factor TEF-1a [K09448]
* tead3b (125890429): TEA domain family member 3 b [K09448]
* tead3a (125892396): transcriptional enhancer factor TEF-5 isoform X1 [K09448]
* tead1b (125905875): transcriptional enhancer factor TEF-1 isoform X1 [K09448]
* 125886350: Ras association domain-containing protein 1 [K09850]
* rassf1 (125886546): Ras association domain-containing protein 1 [K09850]
* rassf2b (125890398): Ras association domain-containing protein 2/4 [K09851]
* rassf4a (125903651): Ras association domain-containing protein 2/4 [K09851]
* rassf6 (125905588): Ras association domain-containing protein 6 [K09854]
* dchs2 (125886397): protocadherin-23 [K16507]
* 125889206: protocadherin-16-like [K16507]
* 125898217: protocadherin-16-like [K16507]
* 125894177: protocadherin Fat 4 [K16669]
* limd1a (125893237): Wilms tumor protein 1-interacting protein [K16682]
* nf2a (125890084): merlin [K16684]
* nf2b (125898432): merlin [K16684]
* wwc1 (125897892): protein KIBRA [K16685]
* sav1 (125901243): scaffold protein salvador [K16686]
* yap1 (125888744): transcriptional coactivator YAP1 [K16687]
* 125898107: transcriptional coactivator YAP1 [K16687]
* 125880716: FERM domain-containing protein 1 [K16821]
* frmd6 (125900587): FERM domain-containing protein 6 [K16822]
